Organism: Tetrapyrgos nigripes. Proteins placed by automatic annotation (unreviewed entries).

Sub-pathway: CDP-diacylglycerol from sn-glycerol 3-phosphate
Step 3 of 3: phosphatidate cytidylyltransferase (EC 2.7.7.41). Genes: D9758_002046 (A0A8H5GT73)
  a 1,2-diacyl-sn-glycero-3-phosphate + CTP + H(+) = a CDP-1,2-diacyl-sn-glycerol + diphosphate [RHEA:16229]

Not placed at a step:
Other members. Genes: D9758_002729 (A0A8H5GQA7)

Pathway: CDP-diacylglycerol biosynthesis (phospholipid metabolism) in Tetrapyrgos nigripes.
